Organism: Otolemur garnettii. Proteins placed by automatic annotation (unreviewed entries).

Sub-pathway: dUMP from dCTP (dUTP route)
Step 2 of 2: dUTP diphosphatase (EC 3.6.1.23). Genes: ENSOGAG00000028847.1 (H0XKZ6)
  dUTP + H2O = dUMP + diphosphate + H(+) [RHEA:10248]

Pathway: dUMP biosynthesis (pyrimidine metabolism) in Otolemur garnettii.
